Organism: Danio rerio

Inferred computationally, by protein orthology, from the curated human pathway; names of forms and residue numbers follow that pathway's proteins.

Steps, following the curated links (steps without a link are placed after those that make their inputs):

Step 1. CYP17A1 17-hydroxylates PREG
NADPH + H+ + O2 + PREG -> NADP+ + 17aHPREG + H2O
Compartment: cytosol
Catalysed by: CYP17A1 [endoplasmic reticulum membrane], steroid 17-alpha-monooxygenase activity (EC 1.14.14.19, 1.14.14.32)
Where:
  PREG = pregnenolone
  17aHPREG = 17alpha-hydroxypregnenolone
PMID: 10406467
Followed by: step 2
Leads on, in another pathway, to: 17-hydroxypregnenolone + NAD+ => pregn-5-ene-3,20-dione-17-ol + NADH + H+

Step 2. CYP17A1 cleaves 17aHPREG to DHA
NADPH + H+ + 17aHPREG + O2 -> DHEA + NADP+ + CH3CHO + H2O
Compartment: cytosol
Catalysed by: CYP17A1 [endoplasmic reticulum membrane], steroid 17-alpha-monooxygenase activity (EC 1.14.14.19, 1.14.14.32)
Positive regulators: pomca(138-176)
Where:
  DHEA = dehydroepiandrosterone
  CH3CHO = acetaldehyde
PMID: 10406467, 9536209, 9931027
Followed by: step 3

Step 3. DHA isomerizes to 4-Androstene3,17-dione
DHEA + NAD -> NADH + ANDST + H+
Compartment: cytosol
Catalysed by: 3-beta-HSD [endoplasmic reticulum membrane], steroid Delta-isomerase activity (EC 5.3.3.1)
Positive regulators: pomca(138-176)
Where:
  ANDST = androst-4-ene-3,17-dione
  3-beta-HSD = any of HSD3B1 homodimer, HSD3B2 homodimer
  HSD3B1 homodimer = complex of 2 HSD3B1
  HSD3B2 homodimer = complex of 2 Homologues of HSD3B2
  Homologues of HSD3B2 = any of hsd3b1, HSD3B2
PMID: 2243100, 9536209
Followed by: step 6
Leads on, in another pathway, to: CYP19A1 hydroxylates ANDST to E1; Androgens binds AR (in the HSP90 chaperone complex)

Step 4. CYP17A1 17-hydroxylates P4 to 17aHPROG
NADPH + H+ + P4 + O2 -> 17aHPROG + NADP+ + H2O
Compartment: cytosol
Catalysed by: CYP17A1 [endoplasmic reticulum membrane], steroid 17-alpha-monooxygenase activity (EC 1.14.14.19, 1.14.14.32)
Where:
  P4 = progesterone
  17aHPROG = 17alpha-hydroxyprogesterone
PMID: 10406467
Follows, from another pathway: Pregn-5-ene-3,20-dione isomerizes to progesterone
Followed by: step 5
Leads on, in another pathway, to: CYP21A2 oxidises 17HPROG

Step 5. CYP17A1 cleaves 17aHPROG to ANDST
17aHPROG + NADPH + H+ + O2 -> ANDST + NADP+ + CH3CHO + H2O
Compartment: cytosol
Catalysed by: CYP17A1 [endoplasmic reticulum membrane], steroid 17-alpha-monooxygenase activity (EC 1.14.14.19, 1.14.14.32)
PMID: 10406467
Followed by: step 6
Leads on, in another pathway, to: CYP19A1 hydroxylates ANDST to E1; Androgens binds AR (in the HSP90 chaperone complex)

Step 6. HSD17B3-like proteins reducde ANDST to TEST
ANDST + NADPH + H+ -> NADP+ + TEST
Compartment: cytosol
Catalysed by: HSD17B3-like Proteins [endoplasmic reticulum membrane], testosterone dehydrogenase (NADP+) activity (EC 1.1.1.64)
Positive regulators: glyco-Lutropin [extracellular region] | pomca(138-176)
Where:
  TEST = testosterone
  HSD17B3-like Proteins = any of hsd17b3, HSD17B12 (hsd17b12a)
  glyco-Lutropin = complex of LHB {glycosylated residue at 50}, CGA {glycosylated residue at 76, glycosylated residue at 102}
PMID: 8075637, 2197970, 8547185, 9536209
Followed by: step 8, step 9, step 7
Leads on, in another pathway, to: Androgens binds AR (in the HSP90 chaperone complex); CYP19A1 hydroxylates TEST to EST17b

Step 7. SRD5A2 dehydrogenates TEST to DHTEST
NADPH + TEST + H+ -> NADP+ + DHTEST
Compartment: cytosol
Catalysed by: srd5a2a [endoplasmic reticulum membrane], 3-oxo-5-alpha-steroid 4-dehydrogenase activity (EC 1.3.99.5)
Positive regulators: pomca(138-176)
Where:
  DHTEST = 17beta-hydroxy-5alpha-androstan-3-one
PMID: 1944596, 9208814, 9536209
Leads on, in another pathway, to: Androgens binds AR (in the HSP90 chaperone complex)

Step 8. SRD5A1 dehydrogenates TEST to DHTEST
NADPH + TEST + H+ -> NADP+ + DHTEST
Compartment: cytosol
Catalysed by: SRD5A1 [endoplasmic reticulum membrane], 3-oxo-5-alpha-steroid 4-dehydrogenase activity (EC 1.3.99.5)
Positive regulators: pomca(138-176)
PMID: 2339109, 9536209
Leads on, in another pathway, to: Androgens binds AR (in the HSP90 chaperone complex)

Step 9. SRD5A3 dehydrogenates TEST to DHTEST
NADPH + TEST + H+ -> NADP+ + DHTEST
Compartment: cytosol
Catalysed by: SRD5A3 [endoplasmic reticulum membrane], 3-oxo-5-alpha-steroid 4-dehydrogenase activity (EC 1.3.99.5)
Positive regulators: pomca(138-176)
PMID: 17986282, 9536209
Leads on, in another pathway, to: Androgens binds AR (in the HSP90 chaperone complex)

Step 10. SRD5A2 binds SRD5A2 inhibitors
srd5a2a [endoplasmic reticulum membrane] + SRD5A2 inhibitors [cytosol] -> SRD5A2:SRD5A2 inhibitors [endoplasmic reticulum membrane]
Where:
  SRD5A2 inhibitors = any of azelaic acid, dutasteride, finasteride
  azelaic acid = azelaic acid [Guide to Pharmacology:7484]
  dutasteride = dutasteride [Guide to Pharmacology:7457]
  finasteride = finasteride [Guide to Pharmacology:6818]
  SRD5A2:SRD5A2 inhibitors = complex of srd5a2a, SRD5A2 inhibitors
PMID: 3207614, 9871428, 18318566, 1279965, 2534550, 25961201, 19879888, 1712709, 19936164, 3783591

Genes (11): cga, cyp17a1, hsd17b12a, hsd17b3, hsd3b1, hsd3b2, lhb, pomca, srd5a1, srd5a2a, srd5a3

These steps make up the pathway: Androgen biosynthesis
Reactome R-DRE-193048; GO: androgen biosynthetic process (GO:0006702)

Parent pathway: Metabolism of steroid hormones

PMID: 12428201